Organism: Colwellia psychrerythraea. Proteins placed by automatic annotation (unreviewed entries).

Sub-pathway: L-homoserine from L-aspartate
Step 1 of 3: aspartate kinase (EC 2.7.2.4). Genes: ND2E_4354 (A0A099KBD8)
  L-aspartate + ATP = 4-phospho-L-aspartate + ADP [RHEA:23776]
Step 1 of 3: aspartate kinase (EC 2.7.2.4); homoserine dehydrogenase (EC 1.1.1.3). Genes: ND2E_4037 (A0A099KER9), ND2E_1218 (A0A099KXU3)
  L-aspartate + ATP = 4-phospho-L-aspartate + ADP [RHEA:23776]
  L-homoserine + NAD(+) = L-aspartate 4-semialdehyde + NADH + H(+) [RHEA:15757]
  L-homoserine + NADP(+) = L-aspartate 4-semialdehyde + NADPH + H(+) [RHEA:15761]
Step 2 of 3: aspartate-semialdehyde dehydrogenase (EC 1.2.1.11). Genes: asd (ND2E_2656, A0A099KSL5)
  L-aspartate 4-semialdehyde + phosphate + NADP(+) = 4-phospho-L-aspartate + NADPH + H(+) [RHEA:24284]

Sub-pathway: L-methionine from L-homocysteine (MetH route)
Step 1 of 1: methionine synthase (EC 2.1.1.13). Genes: ND2E_0564 (A0A099KAU4)
  (6S)-5-methyl-5,6,7,8-tetrahydrofolate + L-homocysteine = (6S)-5,6,7,8-tetrahydrofolate + L-methionine [RHEA:11172]

Sub-pathway: O-succinyl-L-homoserine from L-homoserine
Step 1 of 1: homoserine O-succinyltransferase (EC 2.3.1.46). Genes: metAS (ND2E_0563, A0A099KA07)
  L-homoserine + succinyl-CoA = O-succinyl-L-homoserine + CoA [RHEA:22008]

Pathway: L-methionine biosynthesis via de novo pathway (amino-acid biosynthesis) in Colwellia psychrerythraea.
